1-deoxy-D-xylulose 5-phosphate biosynthesis in Spiroplasma chrysopicola DF-1

Class: Metabolic intermediate biosynthesis. Proteins placed by automatic annotation (unreviewed entries).

Other members. Genes: dxs (SCHRY_v1c05250, R4U3M1)
